Pathway: Glycolysis / Gluconeogenesis - Enterobacter sp. FY-07
KEGG pathway enf00010
Organism: Enterobacter sp. FY-07 (Prokaryotes > Bacteria > Enterobacteria > Enterobacter)
The steps and any description are KEGG's general ones. This genome's genes are matched to them by orthology.
Class: Metabolism > Carbohydrate metabolism

Glycolysis is the process of converting glucose into pyruvate and generating small amounts of ATP (energy) and NADH (reducing power). It is a central pathway that produces important precursor metabolites: six-carbon compounds of glucose-6P and fructose-6P and three-carbon compounds of glycerone-P, glyceraldehyde-3P, glycerate-3P, phosphoenolpyruvate, and pyruvate. Acetyl-CoA, another important precursor metabolite, is produced by oxidative decarboxylation of pyruvate. When the enzyme genes of this pathway are examined in completely sequenced genomes, the reaction steps of three-carbon compounds from glycerone-P to pyruvate form a conserved core module, which is found in almost all organisms and which sometimes contains operon structures in bacterial genomes. Gluconeogenesis is a synthesis pathway of glucose from noncarbohydrate precursors. It is essentially a reversal of glycolysis with minor variations of alternative paths.

[Glycolysis (Embden-Meyerhof pathway), glucose => pyruvate (module M00001, complete in this genome)]
1) alpha-D-Glucose => alpha-D-Glucose 6-phosphate. ATP + alpha-D-Glucose <=> ADP + alpha-D-Glucose 6-phosphate (R01786, EC 2.7.1.2). Catalysed by glucokinase: glk (AKI40_1504).
2) alpha-D-Glucose 6-phosphate <=> D-Fructose 6-phosphate (R13199, EC 5.3.1.9). Catalysed by glucose-6-phosphate isomerase: pgi (AKI40_4682).
3) D-Fructose 6-phosphate => D-Fructose 1,6-bisphosphate. ATP + D-Fructose 6-phosphate <=> ADP + D-Fructose 1,6-bisphosphate (R00756, EC 2.7.1.11). Catalysed by 6-phosphofructokinase 1: pfkA (AKI40_4866); 6-phosphofructokinase 2: AKI40_2744.
4) D-Fructose 1,6-bisphosphate <=> Glycerone phosphate + D-Glyceraldehyde 3-phosphate (R01068, EC 4.1.2.13). Catalysed by fructose-bisphosphate aldolase, class II: fbaA (AKI40_0828), AKI40_4595; fructose-bisphosphate aldolase, class I: AKI40_1706.
5) Glycerone phosphate <=> D-Glyceraldehyde 3-phosphate. D-Glyceraldehyde 3-phosphate <=> Glycerone phosphate (R01015, EC 5.3.1.1). Catalysed by triosephosphate isomerase (TIM): AKI40_4862.
6) D-Glyceraldehyde 3-phosphate <=> 3-Phospho-D-glyceroyl phosphate. D-Glyceraldehyde 3-phosphate + Orthophosphate + NAD+ <=> 3-Phospho-D-glyceroyl phosphate + NADH + H+ (R01061, EC 1.2.1.12). Catalysed by glyceraldehyde 3-phosphate dehydrogenase (phosphorylating): AKI40_2708, AKI40_3256, AKI40_3444.
7) 3-Phospho-D-glyceroyl phosphate <=> 3-Phospho-D-glycerate. ATP + 3-Phospho-D-glycerate <=> ADP + 3-Phospho-D-glyceroyl phosphate (R01512, EC 2.7.2.3). Catalysed by phosphoglycerate kinase: AKI40_0827.
8) 3-Phospho-D-glycerate <=> 2-Phospho-D-glycerate. 2-Phospho-D-glycerate <=> 3-Phospho-D-glycerate (R01518, EC 5.4.2.11, 5.4.2.12). Catalysed by 2,3-bisphosphoglycerate-dependent phosphoglycerate mutase: gpmA (AKI40_2201); 2,3-bisphosphoglycerate-independent phosphoglycerate mutase: gpmI (AKI40_0137); 2,3-bisphosphoglycerate-dependent phosphoglycerate mutase: AKI40_4275.
9) 2-Phospho-D-glycerate <=> Phosphoenolpyruvate. 2-Phospho-D-glycerate <=> Phosphoenolpyruvate + H2O (R00658, EC 4.2.1.11). Catalysed by enolase 1/2/3: AKI40_4050.
10) Phosphoenolpyruvate => Pyruvate. ATP + Pyruvate <=> ADP + Phosphoenolpyruvate (R00200, EC 2.7.1.40). Catalysed by pyruvate kinase: AKI40_2849, AKI40_3571.

[Gluconeogenesis, oxaloacetate => fructose-6P (module M00003, complete in this genome)]
1) Oxaloacetate => Phosphoenolpyruvate. ATP + Oxaloacetate <=> ADP + Phosphoenolpyruvate + CO2 (R00341, EC 4.1.1.49). Catalysed by phosphoenolpyruvate carboxykinase (ATP): AKI40_0399.
2) Phosphoenolpyruvate <=> 2-Phospho-D-glycerate. Reaction R00658 (AKI40_4050), as in step 9 of module M00001.
3) 2-Phospho-D-glycerate <=> 3-Phospho-D-glycerate. Reaction R01518 (gpmA, gpmI, AKI40_4275), as in step 8 of module M00001.
4) 3-Phospho-D-glycerate <=> 3-Phospho-D-glyceroyl phosphate. Reaction R01512 (AKI40_0827), as in step 7 of module M00001.
5) 3-Phospho-D-glyceroyl phosphate <=> D-Glyceraldehyde 3-phosphate. Reaction R01061 (AKI40_2708, AKI40_3256, AKI40_3444), as in step 6 of module M00001.
6) D-Glyceraldehyde 3-phosphate <=> Glycerone phosphate. Reaction R01015 (AKI40_4862), as in step 5 of module M00001.
7) Glycerone phosphate + D-Glyceraldehyde 3-phosphate <=> D-Fructose 1,6-bisphosphate. Reaction R01068 (fbaA, AKI40_4595, AKI40_1706), as in step 4 of module M00001.
8) D-Fructose 1,6-bisphosphate => D-Fructose 6-phosphate. D-Fructose 1,6-bisphosphate + H2O <=> D-Fructose 6-phosphate + Orthophosphate (R00762, EC 3.1.3.11). Catalysed by fructose-1,6-bisphosphatase II: glpX (AKI40_4858); fructose-1,6-bisphosphatase I: AKI40_4472.

[Pyruvate oxidation, pyruvate => acetyl-CoA (module M00307, complete in this genome)]
1) Pyruvate + Thiamin diphosphate => 2-(alpha-Hydroxyethyl)thiamine diphosphate. Pyruvate + Thiamin diphosphate <=> 2-(alpha-Hydroxyethyl)thiamine diphosphate + CO2 (R00014, EC 1.2.4.1). Catalysed by pyruvate dehydrogenase E1 component: aceE (AKI40_4166).
2) 2-(alpha-Hydroxyethyl)thiamine diphosphate + Enzyme N6-(lipoyl)lysine <=> [Dihydrolipoyllysine-residue acetyltransferase] S-acetyldihydrolipoyllysine + Thiamin diphosphate (R03270, EC 1.2.4.1). Catalysed by pyruvate dehydrogenase E1 component: aceE.
3) [Dihydrolipoyllysine-residue acetyltransferase] S-acetyldihydrolipoyllysine <=> Acetyl-CoA + Enzyme N6-(dihydrolipoyl)lysine. Acetyl-CoA + Enzyme N6-(dihydrolipoyl)lysine <=> CoA + [Dihydrolipoyllysine-residue acetyltransferase] S-acetyldihydrolipoyllysine (R02569, EC 2.3.1.12). Catalysed by pyruvate dehydrogenase E2 component (dihydrolipoyllysine-residue acetyltransferase): aceF (AKI40_4165).
- Alternative to steps 1-3: Pyruvate => Acetyl-CoA. Pyruvate + CoA + NAD+ <=> Acetyl-CoA + CO2 + NADH + H+ (R00209, EC 1.2.1.104). Catalysed by pyruvate dehydrogenase E1 component: aceE; dihydrolipoyl dehydrogenase: AKI40_4164; pyruvate dehydrogenase E2 component (dihydrolipoyllysine-residue acetyltransferase): aceF. Alternatively: 2 Reduced ferredoxin + Acetyl-CoA + CO2 + 2 H+ <=> 2 Oxidized ferredoxin + Pyruvate + CoA (R01196, EC 1.2.7.1). Catalysed by pyruvate-ferredoxin/flavodoxin oxidoreductase: AKI40_3047, AKI40_3274. Alternatively: Pyruvate + CoA + Oxidized flavodoxin <=> Acetyl-CoA + CO2 + Reduced flavodoxin (R10866, EC 1.2.8.1). Catalysed by pyruvate-ferredoxin/flavodoxin oxidoreductase: AKI40_3047, AKI40_3274.
4) Enzyme N6-(dihydrolipoyl)lysine <=> Enzyme N6-(lipoyl)lysine. Enzyme N6-(dihydrolipoyl)lysine + NAD+ <=> Enzyme N6-(lipoyl)lysine + NADH + H+ (R07618, EC 1.8.1.4). Catalysed by dihydrolipoyl dehydrogenase: AKI40_4164.

[Further reactions]
- alpha-D-Glucose <=> beta-D-Glucose (R01602, EC 5.1.3.3). Catalysed by aldose 1-epimerase: AKI40_2202.
- beta-D-Glucose => beta-D-Glucose 6-phosphate. ATP + beta-D-Glucose <=> ADP + beta-D-Glucose 6-phosphate (R01600, EC 2.7.1.2). Catalysed by glucokinase: glk.
- alpha-D-Glucose 6-phosphate <=> beta-D-Glucose 6-phosphate (R02739, EC 5.1.3.15, 5.3.1.9). Catalysed by glucose-6-phosphate 1-epimerase: AKI40_2707; glucose-6-phosphate isomerase: pgi.
- alpha-D-Glucose 6-phosphate <=> beta-D-Fructose 6-phosphate (R02740, EC 5.3.1.9). Catalysed by glucose-6-phosphate isomerase: pgi.
- Pyruvate <=> Phosphoenolpyruvate. ATP + Pyruvate + H2O <=> AMP + Phosphoenolpyruvate + Orthophosphate (R00199, EC 2.7.9.2). Catalysed by pyruvate, water dikinase: AKI40_2765.
- Acetate => Acetyl-CoA. ATP + Acetate + CoA <=> AMP + Diphosphate + Acetyl-CoA (R00235, EC 6.2.1.1). Catalysed by acetyl-CoA synthetase: AKI40_4606.
- Acetaldehyde <=> Acetate. Acetaldehyde + NAD+ + H2O <=> Acetate + NADH + H+ (R00710, EC 1.2.1.3). Catalysed by aldehyde dehydrogenase (NAD+): AKI40_3025.
- Acetaldehyde <=> Acetate. Acetaldehyde + NADP+ + H2O <=> Acetate + NADPH + H+ (R00711, EC 1.2.1.-). Catalysed by aldehyde dehydrogenase: AKI40_0154, AKI40_3448.
- (S)-Lactate <=> Pyruvate. (S)-Lactate + NAD+ <=> Pyruvate + NADH + H+ (R00703, EC 1.1.1.27). Catalysed by L-lactate dehydrogenase: AKI40_3010.
- Ethanol <=> Acetaldehyde. Ethanol + NADP+ <=> Acetaldehyde + NADPH + H+ (R00746, EC 1.1.1.2). Catalysed by alcohol/geraniol dehydrogenase (NADP+): AKI40_4427.
- Ethanol <=> Acetaldehyde. Ethanol + NAD+ <=> Acetaldehyde + NADH + H+ (R00754, EC 1.1.1.1). Catalysed by alcohol dehydrogenase: AKI40_4885; S-(hydroxymethyl)glutathione dehydrogenase / alcohol dehydrogenase: adhC (AKI40_3245); acetaldehyde dehydrogenase / alcohol dehydrogenase: AKI40_3351; alcohol dehydrogenase, propanol-preferring: AKI40_3447.
- D-Glucose 1-phosphate => alpha-D-Glucose. D-Glucose 1-phosphate + H2O <=> alpha-D-Glucose + Orthophosphate (R00947, EC 3.1.3.10). Catalysed by glucose-1-phosphatase: agp (AKI40_2526); glucose-1-phosphatase: AKI40_4907.
- D-Glucose 1-phosphate <=> alpha-D-Glucose 6-phosphate (R00959, EC 5.4.2.2). Catalysed by phosphoglucomutase: AKI40_2159.
- D-Glucose => alpha-D-Glucose 6-phosphate. Protein N(pi)-phospho-L-histidine + D-Glucose <=> Protein histidine + alpha-D-Glucose 6-phosphate (R02738, EC 2.7.1.199). Catalysed by sugar PTS system EIIA component: AKI40_1426; glucose PTS system EIICB or EIICBA component: AKI40_2622; maltose/glucose PTS system EIICB component: AKI40_1340; glucose PTS system EIICBA or EIICB component: AKI40_3801.
- Salicin => Salicin 6-phosphate. Protein N(pi)-phospho-L-histidine + Salicin <=> Protein histidine + Salicin 6-phosphate (R04394, EC 2.7.1.-). Catalysed by beta-glucoside (arbutin/salicin/cellobiose) PTS system EIICB component: AKI40_1061; sugar PTS system EIIA component: AKI40_1426.
- Salicin 6-phosphate => beta-D-Glucose 6-phosphate. Salicin 6-phosphate + H2O <=> Salicyl alcohol + beta-D-Glucose 6-phosphate (R05134, EC 3.2.1.86). Catalysed by 6-phospho-beta-glucosidase: AKI40_1013; 6-phospho-beta-glucosidase: AKI40_0036, bglA (AKI40_0846), gmuD (AKI40_0922), AKI40_1060, celA (AKI40_1528), AKI40_1678, AKI40_2247, bglH (AKI40_2248), AKI40_2273, AKI40_3780.
- Arbutin => Arbutin 6-phosphate. Protein N(pi)-phospho-L-histidine + Arbutin <=> Protein histidine + Arbutin 6-phosphate (R05132, EC 2.7.1.-). Catalysed by beta-glucoside (arbutin/salicin/cellobiose) PTS system EIICB component: AKI40_1061; sugar PTS system EIIA component: AKI40_1426.
- Arbutin 6-phosphate => beta-D-Glucose 6-phosphate. Arbutin 6-phosphate + H2O <=> Hydroquinone + beta-D-Glucose 6-phosphate (R05133, EC 3.2.1.86). Catalysed by 6-phospho-beta-glucosidase: AKI40_1013; 6-phospho-beta-glucosidase: AKI40_0036, bglA, gmuD, AKI40_1060, celA, AKI40_1678, AKI40_2247, bglH, AKI40_2273, AKI40_3780.

[Compounds on the reference map, across all species]
Pyruvate; Acetyl-CoA; D-Glucose; Acetate; Oxaloacetate; Thiamin diphosphate; Phosphoenolpyruvate; Acetaldehyde; D-Fructose 6-phosphate; D-Glucose 1-phosphate; Glycerone phosphate; D-Glyceraldehyde 3-phosphate; (S)-Lactate; 3-Phospho-D-glycerate; beta-D-Glucose; 3-Phospho-D-glyceroyl phosphate; alpha-D-Glucose; D-Fructose 1,6-bisphosphate; Ethanol; 2-Phospho-D-glycerate; alpha-D-Glucose 6-phosphate; 2,3-Bisphospho-D-glycerate; beta-D-Glucose 6-phosphate; Salicin; 2-(alpha-Hydroxyethyl)thiamine diphosphate; Arbutin; Arbutin 6-phosphate; Salicin 6-phosphate; Enzyme N6-(lipoyl)lysine; Enzyme N6-(dihydrolipoyl)lysine; [Dihydrolipoyllysine-residue acetyltransferase] S-acetyldihydrolipoyllysine

[Modules complete in this genome]
- Glycolysis, core module involving three-carbon compounds (M00002)
- Gluconeogenesis, oxaloacetate => fructose-6P (M00003)
- Glycolysis (Embden-Meyerhof pathway), glucose => pyruvate (M00001)
- Pyruvate oxidation, pyruvate => acetyl-CoA (M00307)

[Related pathways]
- Citrate cycle (TCA cycle); Pentose phosphate pathway; Starch and sucrose metabolism; Pyruvate metabolism; Propanoate metabolism; Carbon fixation by Calvin cycle
